# Lysine degradation - Nissabacter sp. SGAir0207
KEGG pathway nig00310
Organism: Nissabacter sp. SGAir0207 (Prokaryotes > Bacteria > Enterobacteria > Nissabacter)
The steps and any description are KEGG's general ones. This genome's genes are matched to them by orthology.
Class: Metabolism > Amino acid metabolism

Reactions:
* 5-Oxopentanoate <=> Glutarate. 5-Oxopentanoate + NAD+ + H2O <=> Glutarate + NADH + H+ (R02401, EC 1.2.1.20). Catalysed by succinate-semialdehyde dehydrogenase / glutarate-semialdehyde dehydrogenase: C1N62_11550, C1N62_15445, C1N62_15670, C1N62_19220.
* Crotonoyl-CoA => (S)-3-Hydroxybutanoyl-CoA. (S)-3-Hydroxybutanoyl-CoA <=> Crotonoyl-CoA + H2O (R03026, EC 4.2.1.17). Catalysed by 3-hydroxyacyl-CoA dehydrogenase / enoyl-CoA hydratase / 3-hydroxybutyryl-CoA epimerase: fadJ (C1N62_04740); 3-hydroxyacyl-CoA dehydrogenase / enoyl-CoA hydratase / 3-hydroxybutyryl-CoA epimerase / enoyl-CoA isomerase: C1N62_16150.
* (S)-3-Hydroxybutanoyl-CoA <=> Acetoacetyl-CoA. (S)-3-Hydroxybutanoyl-CoA + NAD+ <=> Acetoacetyl-CoA + NADH + H+ (R01975, EC 1.1.1.35). Catalysed by 3-hydroxyacyl-CoA dehydrogenase / enoyl-CoA hydratase / 3-hydroxybutyryl-CoA epimerase: fadJ; 3-hydroxyacyl-CoA dehydrogenase / enoyl-CoA hydratase / 3-hydroxybutyryl-CoA epimerase / enoyl-CoA isomerase: C1N62_16150.
* L-Lysine <=> D-Lysine (R00460, EC 5.1.1.10). Catalysed by amino-acid racemase: C1N62_04610.
* D-Lysine <=> 6-Amino-2-oxohexanoate (R13034). Catalysed by D-lysine oxidase: C1N62_19165.
* (R)-2-Hydroxyglutarate <=> 2-Oxoglutarate (R13036, EC 1.1.-.-). Catalysed by (R)-2-hydroxyglutarate dehydrogenase: C1N62_09425.
* [Dihydrolipoyllysine-residue succinyltransferase] S-glutaryldihydrolipoyllysine => Glutaryl-CoA. Glutaryl-CoA + Enzyme N6-(dihydrolipoyl)lysine <=> CoA + [Dihydrolipoyllysine-residue succinyltransferase] S-glutaryldihydrolipoyllysine (R02571, EC 2.3.1.61). Catalysed by 2-oxoglutarate dehydrogenase E2 component (dihydrolipoamide succinyltransferase): C1N62_11855.
* Enzyme N6-(dihydrolipoyl)lysine => Enzyme N6-(lipoyl)lysine. Enzyme N6-(dihydrolipoyl)lysine + NAD+ <=> Enzyme N6-(lipoyl)lysine + NADH + H+ (R07618, EC 1.8.1.4). Catalysed by dihydrolipoyl dehydrogenase: lpdA (C1N62_14105), C1N62_16780.
* L-Lysine => Cadaverine. L-Lysine <=> Cadaverine + CO2 (R00462, EC 4.1.1.18). Catalysed by lysine decarboxylase: C1N62_03410.
